One subsystem of EMBL GEMs Trichococcus collinsii, a genome-scale metabolic model of Trichococcus collinsii: 11 reactions and 9 genes.
The model file names no subsystems; reactions are grouped by the subsystem or pathway that their identifiers have in BiGG, VMH, KEGG or MetaCyc, so a group may be only a fragment of its pathway.

1. Alanyl aminopeptidase (cys-gly), EC 3.4.13.18
   Cys-Gly + H2O -> L-Cysteine + Glycine  (cytosol)
   Genes: WP_086985382.1

2. Cysteine synthase  Thiosulfate, EC 2.5.1.47, 2.5.1.49, 4.2.99.8
   O-Acetyl-L-serine + Reduced thioredoxin + Thiosulfate <-> Acetate + L-Cysteine + H+ + Sulfite + Oxidized thioredoxin  (cytosol)
   Genes: WP_086987315.1

3. Cysteine desulfurase
   L-Cysteine -> L-Alanine + Sulfur  (cytosol)
   Genes: WP_086985382.1

4. Sulfate adenyltransferase, EC 2.7.7.4
   ATP + GTP + H2O + Sulfate -> Adenosine 5'-phosphosulfate + GDP + Phosphate + Diphosphate  (cytosol)
   Genes: WP_086987318.1

5. Adenylyl-sulfate kinase, EC 2.7.1.25
   Adenosine 5'-phosphosulfate + ATP -> ADP + H+ + 3'-Phosphoadenylyl sulfate  (cytosol)
   Genes: WP_086986054.1

6. Phosphoadenylyl-sulfate reductase (thioredoxin), EC 1.8.4.8
   3'-Phosphoadenylyl sulfate + Reduced thioredoxin -> 2 H+ + Adenosine 3',5'-bisphosphate + Sulfite + Oxidized thioredoxin  (cytosol)
   Genes: WP_086987177.1

7. 3',5'-bisphosphate nucleotidase, EC 3.1.3.7
   H2O + Adenosine 3',5'-bisphosphate -> AMP + Phosphate  (cytosol)

8. Serine O-acetyltransferase, EC 2.3.1.30
   Acetyl-CoA + L-Serine <-> O-Acetyl-L-serine + CoA  (cytosol)
   Genes: WP_086985913.1 or WP_086986623.1

9. Cysteine synthase, EC 2.5.1.65
   O-Acetyl-L-serine + Hydrogen sulfide -> Acetate + L-Cysteine + H+  (cytosol)
   Genes: WP_086987315.1

10. Cysteine synthase, EC 2.5.1.47, 2.5.1.65
   O-Acetyl-L-serine + Hydrogen sulfide -> Acetate + L-Cysteine  (cytosol)
   Genes: WP_086987315.1

11. O-acetyl-L-serine sulfhydrylase, EC 2.5.1.47
   O-Acetyl-L-serine + Thiosulfate -> Acetate + S-Sulfo-L-cysteine  (cytosol)
   Genes: WP_086628570.1 or WP_086987315.1 or WP_086987334.1

Subsystem: Cysteine Metabolism